# RNA biosynthesis > transcriptional regulation > transcriptional co-activator (BET/GTE)

Organism: Micromonas commoda
Source: MapMan bin assignment (PLAZA 5.0)

Genes assigned to this bin (5):
MCO11G024, MCO04G474, MCO13G427, MCO01G085, MCO08G017

Identifier: 15.5.52
Parent bin: RNA biosynthesis > transcriptional regulation
